Path2Models BMID000000141277: Glycosphingolipid biosynthesis - ganglio series
Organism: Culex quinquefasciatus
4 reactions and 7 genes.
The model assigns no subsystems; reactions are grouped by the KEGG pathway of their KEGG reaction, so a group may be only a fragment of its pathway. Arrows are two-way because the pipeline did not curate directions.

1. D-Galactosyl-N-acetyl-D-galactosaminyl-(N-acetylneuraminyl)-D- galactosyl-D-glucosylceramide galactohydrolase, EC 3.2.1.23
   beta-D-galactosyl-(1->3)-beta-D-N-acetyl-galactosaminyl-(1->4)-[alpha-N-acetylneuraminyl-(2->3)]-beta-D-galactosyl-(1->4)-beta-D-glucosyl-(1<->1')-ceramide + H2O <=> D-galactopyranose + beta-D-GalNAc-(1->4)-[alpha-Neu5Ac-(2->3)]-beta-D-Gal-(1->4)-beta-D-Glc-(1<->1')-Cer  (intracellular)
   Genes: CpipJ_CPIJ003336 or CpipJ_CPIJ003338

2. N-Acetyl-D-galactosaminyl-(N-acetylneuraminyl)-D-galactosyl-D- glucosylceramide N-acetylhexosaminohydrolase, EC 3.2.1.52
   H2O + beta-D-GalNAc-(1->4)-[alpha-Neu5Ac-(2->3)]-beta-D-Gal-(1->4)-beta-D-Glc-(1<->1')-Cer <=> N-acetyl-D-galactosamine + alpha-N-acetylneuraminyl-(2->3)-alpha-D-galactosyl-(1->4)-beta-D-glucosyl-(1<->1)-ceramide  (intracellular)
   Genes: CpipJ_CPIJ001041 or CpipJ_CPIJ008768 or CpipJ_CPIJ013476 or CpipJ_CPIJ016910 or CpipJ_CPIJ016911

3. (N-Acetylneuraminyl)-galactosylglucosylceramide N-acetylgalactosaminyltransferase, EC 2.4.1.165, 2.4.1.92
   H(+) + UDP + beta-D-GalNAc-(1->4)-[alpha-Neu5Ac-(2->3)]-beta-D-Gal-(1->4)-beta-D-Glc-(1<->1')-Cer <=> UDP-N-acetyl-alpha-D-galactosamine + alpha-N-acetylneuraminyl-(2->3)-alpha-D-galactosyl-(1->4)-beta-D-glucosyl-(1<->1)-ceramide  (intracellular)
   Genes: CpipJ_CPIJ001041 or CpipJ_CPIJ008768 or CpipJ_CPIJ013476 or CpipJ_CPIJ016910 or CpipJ_CPIJ016911

4. UDPgalactose:N-acetyl-D-galactosaminyl-(N-acetylneuraminyl)-D-galactosyl-D-glucosyl-N-acylsphingosine beta-1,3-D-galactosyltransferase, EC 2.4.1.62
   H(+) + beta-D-galactosyl-(1->3)-beta-D-N-acetyl-galactosaminyl-(1->4)-[alpha-N-acetylneuraminyl-(2->3)]-beta-D-galactosyl-(1->4)-beta-D-glucosyl-(1<->1')-ceramide + UDP <=> UDP-alpha-D-galactose + beta-D-GalNAc-(1->4)-[alpha-Neu5Ac-(2->3)]-beta-D-Gal-(1->4)-beta-D-Glc-(1<->1')-Cer  (intracellular)
   Genes: CpipJ_CPIJ003336 or CpipJ_CPIJ003338

Genes: CpipJ_CPIJ003336, CpipJ_CPIJ003338, CpipJ_CPIJ001041, CpipJ_CPIJ008768, CpipJ_CPIJ013476, CpipJ_CPIJ016910, CpipJ_CPIJ016911